A KEGG organism pathway
Organism: Pseudomonas shahriarae (Prokaryotes > Bacteria > other Gammaproteobacteria > Pseudomonas)
Derived from the reference map by orthology, which does not show that the pathway is active here.

## Reactions
Acetyl-CoA <=> Acetyl phosphate. Acetyl-CoA + Orthophosphate <=> CoA + Acetyl phosphate (R00230, EC 2.3.1.8). Catalysed by phosphate acetyltransferase: pta (HU773_005370).
L-Glutamate => 2-Oxoglutarate. L-Glutamate + NAD+ + H2O <=> 2-Oxoglutarate + Ammonia + NADH + H+ (R00243, EC 1.4.1.2). Catalysed by glutamate dehydrogenase: HU773_011900.
Taurine => 5-L-Glutamyl-taurine. (5-L-Glutamyl)-peptide + Taurine <=> Peptide + 5-L-Glutamyl-taurine (R01687, EC 2.3.2.2). Catalysed by gamma-glutamyltranspeptidase / glutathione hydrolase: ggt (HU773_005035), ggt (HU773_012060).
Taurine => Aminoacetaldehyde + Sulfite. Taurine + 2-Oxoglutarate + Oxygen <=> Sulfite + Aminoacetaldehyde + Succinate + CO2 (R05320, EC 1.14.11.17). Catalysed by taurine dioxygenase: tauD (HU773_002010).

This pathway is Taurine and hypotaurine metabolism - Pseudomonas shahriarae.
KEGG pathway pshh00430
Class: Metabolism > Metabolism of other amino acids
